# Secondary metabolism > terpenoids > carotenoid biosynthesis > xanthophylls > zeaxanthin epoxidase (ZEP)

Organism: Lotus japonicus
Source: MapMan bin assignment (MapMan store resource 543)

Genes assigned to this bin (3):
- lotjagi2g1v0401800
- lotjagi3g1v0056900
- lotjagi4g1v0105000

Identifier: 9.1.6.2.3
Parent bin: Secondary metabolism > terpenoids > carotenoid biosynthesis > xanthophylls
